Adenosylcobalamin biosynthesis in Planctomicrobium piriforme

Class: Cofactor biosynthesis. Proteins placed by automatic annotation (unreviewed entries).

Sub-pathway: adenosylcobalamin from cob(II)yrinate a,c-diamide
Step 2 of 7: corrinoid adenosyltransferase (EC 2.5.1.17). Genes: SAMN05421753_106125 (A0A1I3G147)
  2 cob(II)alamin + reduced [electron-transfer flavoprotein] + 2 ATP = 2 adenosylcob(III)alamin + 2 triphosphate + oxidized [electron-transfer flavoprotein] + 3 H(+) [RHEA:28671]
  2 cob(II)yrinate a,c diamide + reduced [electron-transfer flavoprotein] + 2 ATP = 2 adenosylcob(III)yrinate a,c-diamide + 2 triphosphate + oxidized [electron-transfer flavoprotein] + 3 H(+) [RHEA:11528]
